DNA damage response > homologous recombination repair (HR) > repair factor (MDC1)
Miscanthus sinensis, MapMan bin assignment (PLAZA 5.0)

Identifier: 14.3.5
Parent bin: DNA damage response > homologous recombination repair (HR)

Genes assigned to this bin (4):
MisinT435200 MisinT533100 Misin06G408300 Misin16G053200
